Organism: Nitrincola tibetensis. Proteins placed by automatic annotation (unreviewed entries).

Sub-pathway: glycine from L-threonine
Step 1 of 2: L-threonine 3-dehydrogenase (EC 1.1.1.103). Genes: tdh (DN062_05050, A0A364NP36)
  L-threonine + NAD(+) = (2S)-2-amino-3-oxobutanoate + NADH + H(+) [RHEA:13161]
Step 2 of 2: glycine C-acetyltransferase (EC 2.3.1.29). Genes: kbl (DN062_05045, A0A364NPB4)
  glycine + acetyl-CoA = (2S)-2-amino-3-oxobutanoate + CoA [RHEA:20736]

Pathway: L-threonine degradation via oxydo-reductase pathway (amino-acid degradation) in Nitrincola tibetensis.
